Cell wall polysaccharide biosynthesis in Amycolatopsis thermoflava

Class: Cell wall biogenesis. Proteins placed by automatic annotation (unreviewed entries).

Other members. Genes: EDD35_3188 (A0A3N2GW79)
